EMBL GEMs Actinomyces dentalis DSM 19115: Alanine and Aspartate Metabolism
Organism: Actinomyces dentalis DSM 19115
6 reactions and 7 genes.
The model file names no subsystems; reactions are grouped by the subsystem or pathway that their identifiers have in BiGG, VMH, KEGG or MetaCyc, so a group may be only a fragment of its pathway.

reaction | equation | compartment | EC | gene rule | PMID
ALAR: Alanine racemase | L-Alanine <=> D-Alanine | cytosol | 5.1.1.1 | alr [WP_034468807_1] | -
ASNN: L-asparaginase | L-Asparagine + H2O => L-Aspartate + Ammonium | cytosol | 3.5.1.38 | G446_RS0106695 [WP_026409581_1] | -
ASPT: L-aspartase | L-Aspartate => Fumarate + Ammonium | cytosol | 4.3.1.1 | aspA [WP_051285907_1] | -
ASPTA: Aspartate transaminase | 2-Oxoglutarate + L-Aspartate <=> L-Glutamate + Oxaloacetate | cytosol | 2.6.1.1 | G446_RS0101205 [WP_026408749_1] or dapC [WP_026409125_1] or G446_RS0110115 [WP_026410056_1] | -
ASPTA6: E L-alanine-alpha-keto acid aminotransferase | L-Alanine + Oxaloacetate <=> L-Aspartate + Pyruvate | cytosol | 2.6.1.12 | G446_RS0101730 [WP_026408832_1] | -
ASNNpp: L-asparaginase | L-Asparagine + H2O => L-Aspartate + Ammonium | periplasm | 3.5.1.38 | G446_RS0106695 [WP_026409581_1] | -